A KEGG organism pathway
Organism: Paraburkholderia kururiensis (Prokaryotes > Bacteria > Betaproteobacteria > Paraburkholderia)
The steps and any description are KEGG's general ones. This genome's genes are matched to them by orthology.
Only part of this genome's gene assignments is listed here.

Genes:
* ligA (U0042_09165): DNA ligase (NAD+) [K01972; EC 6.5.1.2]
* polA (U0042_04710): DNA polymerase I [K02335; EC 2.7.7.7]
* uvrA (U0042_21100): excinuclease ABC subunit A [K03701]
* uvrA (U0042_29270): excinuclease ABC subunit A [K03701]
* uvrB (U0042_13535): excinuclease ABC subunit B [K03702]
* uvrC (U0042_13905): excinuclease ABC subunit C [K03703]
* mfd (U0042_11080): transcription-repair coupling factor (superfamily II helicase) [K03723; EC 5.6.2.4]

Name of this pathway: Nucleotide excision repair - Paraburkholderia kururiensis
KEGG pathway phun03420
Class: Genetic Information Processing > Replication and repair
